# Predicted complex ERI3-FAM131B-NCOA1-NR1I3 and others
Organism: Homo sapiens
Complex Portal accession: CPX-23004

Components:
VWC2L (von Willebrand factor C domain-containing protein 2-like, UniProt B2RUY7)
ERI3 (ERI1 exoribonuclease 3, UniProt O43414)
STAT6 (Signal transducer and activator of transcription 6, UniProt P42226)
NR1I3 (Nuclear receptor subfamily 1 group I member 3, UniProt Q14994)
NCOA1 (Nuclear receptor coactivator 1, UniProt Q15788)
FAM131B (Protein FAM131B, UniProt Q86XD5)
SPX (Spexin, UniProt Q9BT56)

hu.MAP: huMAP3_14931.1
Evidence: machine learning method evidence used in automatic assertion (ECO:0008004)